L-serine biosynthesis in Lysobacter daejeonensis GH1-9

Class: Amino-acid biosynthesis. Proteins placed by automatic annotation (unreviewed entries).

Sub-pathway: L-serine from 3-phospho-D-glycerate
Step 1 of 3: phosphoglycerate dehydrogenase (EC 1.1.1.95); 2-oxoglutarate reductase (EC 1.1.1.399). Genes: N800_01820 (A0A0A0EX33)
  (2R)-3-phosphoglycerate + NAD(+) = 3-phosphooxypyruvate + NADH + H(+) [RHEA:12641]
  (R)-2-hydroxyglutarate + NAD(+) = 2-oxoglutarate + NADH + H(+) [RHEA:49612]
Step 2 of 3: phosphoserine transaminase (EC 2.6.1.52). Genes: serC (N800_04695, A0A0A0EV49)
  O-phospho-L-serine + 2-oxoglutarate = 3-phosphooxypyruvate + L-glutamate [RHEA:14329]
  4-(phosphooxy)-L-threonine + 2-oxoglutarate = (R)-3-hydroxy-2-oxo-4-phosphooxybutanoate + L-glutamate [RHEA:16573]
